Pathway: Histidine metabolism - Pelagibacterium halotolerans
KEGG pathway phl00340
Organism: Pelagibacterium halotolerans (Prokaryotes > Bacteria > Alphaproteobacteria > Pelagibacterium)
Projected from a reference pathway through KEGG orthologs, so not all of it need apply to this organism.
Class: Metabolism > Amino acid metabolism

[Histidine biosynthesis, PRPP => histidine (module M00026, partly present)]
(1) 5-Phospho-alpha-D-ribose 1-diphosphate <=> 1-(5-Phospho-D-ribosyl)-ATP. 1-(5-Phospho-D-ribosyl)-ATP + Diphosphate <=> ATP + 5-Phospho-alpha-D-ribose 1-diphosphate (R01071, EC 2.4.2.17). Catalysed by ATP phosphoribosyltransferase: KKY_455; ATP phosphoribosyltransferase regulatory subunit: KKY_454.
(2) 1-(5-Phospho-D-ribosyl)-ATP => Phosphoribosyl-AMP. 1-(5-Phospho-D-ribosyl)-ATP + H2O <=> Phosphoribosyl-AMP + Diphosphate (R04035, EC 3.6.1.31). Catalysed by phosphoribosyl-ATP pyrophosphohydrolase: KKY_3352.
(3) Phosphoribosyl-AMP => 5-(5-Phospho-D-ribosylaminoformimino)-1-(5-phosphoribosyl)-imidazole-4-carboxamide. Phosphoribosyl-AMP + H2O <=> 5-(5-Phospho-D-ribosylaminoformimino)-1-(5-phosphoribosyl)-imidazole-4-carboxamide (R04037, EC 3.5.4.19). Catalysed by phosphoribosyl-AMP cyclohydrolase: KKY_1761.
(4) 5-(5-Phospho-D-ribosylaminoformimino)-1-(5-phosphoribosyl)-imidazole-4-carboxamide <=> N-(5'-Phospho-D-1'-ribulosylformimino)-5-amino-1-(5''-phospho-D-ribosyl)-4-imidazolecarboxamide (R04640, EC 5.3.1.16). Catalysed by phosphoribosylformimino-5-aminoimidazole carboxamide ribotide isomerase: KKY_3349.
(5) N-(5'-Phospho-D-1'-ribulosylformimino)-5-amino-1-(5''-phospho-D-ribosyl)-4-imidazolecarboxamide => D-erythro-1-(Imidazol-4-yl)glycerol 3-phosphate. N-(5'-Phospho-D-1'-ribulosylformimino)-5-amino-1-(5''-phospho-D-ribosyl)-4-imidazolecarboxamide + L-Glutamine <=> D-erythro-1-(Imidazol-4-yl)glycerol 3-phosphate + 1-(5'-Phosphoribosyl)-5-amino-4-imidazolecarboxamide + L-Glutamate (R04558, EC 4.3.2.10). Catalysed by imidazole glycerol-phosphate synthase subunit HisF: KKY_3351; imidazole glycerol-phosphate synthase subunit HisH: KKY_3348.
(6) D-erythro-1-(Imidazol-4-yl)glycerol 3-phosphate => 3-(Imidazol-4-yl)-2-oxopropyl phosphate. D-erythro-1-(Imidazol-4-yl)glycerol 3-phosphate <=> 3-(Imidazol-4-yl)-2-oxopropyl phosphate + H2O (R03457, EC 4.2.1.19). Catalysed by imidazoleglycerol-phosphate dehydratase: KKY_3346.
(7) 3-(Imidazol-4-yl)-2-oxopropyl phosphate <=> L-Histidinol phosphate. L-Histidinol phosphate + 2-Oxoglutarate <=> 3-(Imidazol-4-yl)-2-oxopropyl phosphate + L-Glutamate (R03243, EC 2.6.1.9). Catalysed by histidinol-phosphate aminotransferase: KKY_2953, KKY_3113.
(8) L-Histidinol phosphate => L-Histidinol. Reaction R03013. No gene is listed for this step.
(9) L-Histidinol => L-Histidinal. L-Histidinol + NAD+ <=> L-Histidinal + NADH + H+ (R03012, EC 1.1.1.23). Catalysed by histidinol dehydrogenase: KKY_401.
(10) L-Histidinal => L-Histidine. L-Histidinal + H2O + NAD+ <=> L-Histidine + NADH + H+ (R01163, EC 1.1.1.23). Catalysed by histidinol dehydrogenase: KKY_401.

[Further reactions]
- L-Glutamate + L-Cysteine => gamma-L-Glutamyl-L-cysteine. ATP + L-Glutamate + L-Cysteine <=> ADP + Orthophosphate + gamma-L-Glutamyl-L-cysteine (R00894, EC 6.3.2.2). Catalysed by glutamate---cysteine ligase: KKY_487.
- Imidazole-4-acetaldehyde => Imidazole-4-acetate. Imidazole-4-acetaldehyde + NAD+ + H2O <=> Imidazole-4-acetate + NADH + H+ (R04065, EC 1.2.1.3). Catalysed by aldehyde dehydrogenase (NAD+): KKY_26.
